Molybdopterin biosynthesis in Paenibacillus terrae

Class: Cofactor biosynthesis. Proteins placed by automatic annotation (unreviewed entries).

Member: molybdopterin molybdotransferase (EC 2.10.1.1). Genes: QD47_23840 (A0A0D7WVH2)
  adenylyl-molybdopterin + molybdate = Mo-molybdopterin + AMP + H(+) [RHEA:35047]
Member: GTP 3',8-cyclase (EC 4.1.99.22). Genes: moaA (QD47_21180, A0A0D7WWY2), moaA (QD47_17540, A0A0D7X023)
  GTP + AH2 + S-adenosyl-L-methionine = (8S)-3',8-cyclo-7,8-dihydroguanosine 5'-triphosphate + 5'-deoxyadenosine + L-methionine + A + H(+) [RHEA:49576]
Member: cyclic pyranopterin monophosphate synthase (EC 4.6.1.17). Genes: moaC (QD47_20595, A0A0D7WXZ8)
  (8S)-3',8-cyclo-7,8-dihydroguanosine 5'-triphosphate = cyclic pyranopterin phosphate + diphosphate [RHEA:49580]
Other members. Genes: QD47_21185 (A0A0D7WWX3), QD47_03405 (A0A0D7X9S1)
